Ubiquinone biosynthesis in Commensalibacter melissae

Class: Cofactor biosynthesis. Proteins placed by automatic annotation (unreviewed entries).

Member: chorismate lyase (EC 4.1.3.40). Genes: ubiC (DK869_02275, A0A318N2L7)
  chorismate = 4-hydroxybenzoate + pyruvate [RHEA:16505]
Member: 4-hydroxybenzoate polyprenyltransferase (EC 2.5.1.39). Genes: ubiA (DK869_06660, A0A318MWM0)
  all-trans-octaprenyl diphosphate + 4-hydroxybenzoate = 4-hydroxy-3-(all-trans-octaprenyl)benzoate + diphosphate [RHEA:27782]
Member: 2-methoxy-6-polyprenyl-1,4-benzoquinol methylase (EC 2.1.1.201); demethylmenaquinone methyltransferase (EC 2.1.1.163). Genes: ubiE (DK869_00080, A0A318MXQ2)
  a 2-methoxy-6-(all-trans-polyprenyl)benzene-1,4-diol + S-adenosyl-L-methionine = a 5-methoxy-2-methyl-3-(all-trans-polyprenyl)benzene-1,4-diol + S-adenosyl-L-homocysteine + H(+) [RHEA:28286]
  a 2-demethylmenaquinol + S-adenosyl-L-methionine = a menaquinol + S-adenosyl-L-homocysteine + H(+) [RHEA:42640]
Member: 3-demethylubiquinol 3-O-methyltransferase (EC 2.1.1.64); 2-polyprenyl-6-hydroxyphenol methylase (EC 2.1.1.222). Genes: ubiG (DK869_08190, A0A318N061)
  a 3-demethylubiquinol + S-adenosyl-L-methionine = a ubiquinol + S-adenosyl-L-homocysteine + H(+) [RHEA:44380]
  a 3-(all-trans-polyprenyl)benzene-1,2-diol + S-adenosyl-L-methionine = a 2-methoxy-6-(all-trans-polyprenyl)phenol + S-adenosyl-L-homocysteine + H(+) [RHEA:31411]
Other members. Genes: DK869_01630 (A0A318N821)
